Urea degradation in Acinetobacter bereziniae LMG 1003 = CIP 70.12

Class: Nitrogen metabolism. Proteins placed by automatic annotation (unreviewed entries).

Sub-pathway: CO(2) and NH(3) from urea (urease route)
Step 1 of 1: urease (EC 3.5.1.5). Genes: ureB (F938_02138, N9DEE3), ureC (F938_02137, N9DFM1), ureA (F938_02139, N9EV77)
  urea + 2 H2O + H(+) = hydrogencarbonate + 2 NH4(+) [RHEA:20557]
